NAD(+) biosynthesis in Dietzia timorensis

Class: Cofactor biosynthesis. Proteins placed by automatic annotation (unreviewed entries).

Sub-pathway: nicotinate D-ribonucleotide from nicotinate
Step 1 of 1: nicotinate phosphoribosyltransferase (EC 6.3.4.21). Genes: BJL86_1120 (A0A173LKB3)
  5-phospho-alpha-D-ribose 1-diphosphate + nicotinate + ATP + H2O = nicotinate beta-D-ribonucleotide + ADP + phosphate + diphosphate [RHEA:36163]

Sub-pathway: nicotinate D-ribonucleotide from quinolinate
Step 1 of 1: nicotinate-nucleotide diphosphorylase (carboxylating) (EC 2.4.2.19). Genes: BJL86_1424 (A0A173LIR5)
  nicotinate beta-D-ribonucleotide + CO2 + diphosphate = quinolinate + 5-phospho-alpha-D-ribose 1-diphosphate + 2 H(+) [RHEA:12733]

Sub-pathway: deamido-NAD(+) from nicotinate D-ribonucleotide
Step 1 of 1: nicotinate-nucleotide adenylyltransferase (EC 2.7.7.18). Genes: nadD (BJL86_1230, A0A173LIB2)
  nicotinate beta-D-ribonucleotide + ATP + H(+) = deamido-NAD(+) + diphosphate [RHEA:22860]

Sub-pathway: NAD(+) from deamido-NAD(+) (ammonia route)
Step 1 of 1: NAD(+) synthase (EC 6.3.1.5). Genes: nadE (BJL86_1103, A0A173LJS8)
  deamido-NAD(+) + NH4(+) + ATP = AMP + diphosphate + NAD(+) + H(+) [RHEA:21188]

Not placed at a step:
Other members. Genes: BJL86_1423 (A0A173LIV7)
